A KEGG organism pathway
Organism: Paenibacillus borealis (Prokaryotes > Bacteria > Bacilli > Paenibacillus)
Derived from the reference map by orthology, which does not show that the pathway is active here.

[Reaction sequence 1]
(1) Phosphoenolpyruvate + D-Erythrose 4-phosphate => 2-Dehydro-3-deoxy-D-arabino-heptonate 7-phosphate. Phosphoenolpyruvate + D-Erythrose 4-phosphate + H2O <=> 2-Dehydro-3-deoxy-D-arabino-heptonate 7-phosphate + Orthophosphate (R01826, EC 2.5.1.54). Catalysed by 3-deoxy-7-phosphoheptulonate synthase: PBOR_10685; 3-deoxy-7-phosphoheptulonate synthase / chorismate mutase: PBOR_31930.
(2) 2-Dehydro-3-deoxy-D-arabino-heptonate 7-phosphate => 3-Dehydroquinate. 2-Dehydro-3-deoxy-D-arabino-heptonate 7-phosphate <=> 3-Dehydroquinate + Orthophosphate (R03083, EC 4.2.3.4). Catalysed by 3-dehydroquinate synthase: PBOR_05175, PBOR_23290.
(3) 3-Dehydroquinate <=> 3-Dehydroshikimate. 3-Dehydroquinate <=> 3-Dehydroshikimate + H2O (R03084, EC 4.2.1.10). Catalysed by 3-dehydroquinate dehydratase I: PBOR_04600.
(4) 3-Dehydroshikimate <=> Shikimate. Shikimate + NADP+ <=> 3-Dehydroshikimate + NADPH + H+ (R02413, EC 1.1.1.25). Catalysed by shikimate dehydrogenase: PBOR_09275.
(5) Shikimate => Shikimate 3-phosphate. ATP + Shikimate <=> ADP + Shikimate 3-phosphate (R02412, EC 2.7.1.71). Catalysed by shikimate kinase: PBOR_15385.
(6) Shikimate 3-phosphate <=> 5-O-(1-Carboxyvinyl)-3-phosphoshikimate. Phosphoenolpyruvate + Shikimate 3-phosphate <=> Orthophosphate + 5-O-(1-Carboxyvinyl)-3-phosphoshikimate (R03460, EC 2.5.1.19). Catalysed by 3-phosphoshikimate 1-carboxyvinyltransferase: PBOR_15395.
(7) 5-O-(1-Carboxyvinyl)-3-phosphoshikimate => Chorismate. 5-O-(1-Carboxyvinyl)-3-phosphoshikimate <=> Chorismate + Orthophosphate (R01714, EC 4.2.3.5). Catalysed by chorismate synthase: PBOR_23295.

[Reaction sequence 2]
(1) Chorismate => Anthranilate. Chorismate + Ammonia <=> Anthranilate + Pyruvate + H2O (R00985, EC 4.1.3.27). Catalysed by anthranilate synthase component I: PBOR_23280. Alternatively: Chorismate + L-Glutamine <=> Anthranilate + Pyruvate + L-Glutamate (R00986, EC 4.1.3.27). Catalysed by anthranilate synthase component I: PBOR_23280.
(2) Anthranilate <=> N-(5-Phospho-D-ribosyl)anthranilate. N-(5-Phospho-D-ribosyl)anthranilate + Diphosphate <=> Anthranilate + 5-Phospho-alpha-D-ribose 1-diphosphate (R01073, EC 2.4.2.18). Catalysed by anthranilate phosphoribosyltransferase: PBOR_23275.
(3) N-(5-Phospho-D-ribosyl)anthranilate <=> 1-(2-Carboxyphenylamino)-1-deoxy-D-ribulose 5-phosphate (R03509, EC 5.3.1.24). Catalysed by phosphoribosylanthranilate isomerase: PBOR_23265.
(4) 1-(2-Carboxyphenylamino)-1-deoxy-D-ribulose 5-phosphate <=> Indoleglycerol phosphate. 1-(2-Carboxyphenylamino)-1-deoxy-D-ribulose 5-phosphate <=> Indoleglycerol phosphate + CO2 + H2O (R03508, EC 4.1.1.48). Catalysed by indole-3-glycerol phosphate synthase: PBOR_23270.
(5) Indoleglycerol phosphate <=> L-Tryptophan. L-Serine + Indoleglycerol phosphate <=> L-Tryptophan + D-Glyceraldehyde 3-phosphate + H2O (R02722, EC 4.2.1.20). Catalysed by tryptophan synthase alpha chain: PBOR_23255; tryptophan synthase beta chain: PBOR_23260.

[Reaction sequence 3]
(1) Chorismate <=> Prephenate (R01715, EC 5.4.99.5). Catalysed by chorismate mutase: PBOR_23285; chorismate mutase: PBOR_28470; 3-deoxy-7-phosphoheptulonate synthase / chorismate mutase: PBOR_31930.
(2) Prephenate => Phenylpyruvate. Prephenate <=> Phenylpyruvate + H2O + CO2 (R01373, EC 4.2.1.51). Catalysed by prephenate dehydratase: PBOR_28455.
(3) Phenylpyruvate <=> L-Phenylalanine. L-Phenylalanine + 2-Oxoglutarate <=> Phenylpyruvate + L-Glutamate (R00694, EC 2.6.1.9). Catalysed by histidinol-phosphate aminotransferase: PBOR_23250.

[Reaction sequence 4]
(1) Chorismate <=> Prephenate. Reaction R01715 (PBOR_23285, PBOR_28470, PBOR_31930), as in step 1 of reaction sequence 3.
(2) Prephenate <=> 3-(4-Hydroxyphenyl)pyruvate. Prephenate + NAD+ <=> 3-(4-Hydroxyphenyl)pyruvate + CO2 + NADH + H+ (R01728, EC 1.3.1.12). Catalysed by prephenate dehydrogenase: PBOR_23245.
(3) 3-(4-Hydroxyphenyl)pyruvate <=> L-Tyrosine. L-Tyrosine + 2-Oxoglutarate <=> 3-(4-Hydroxyphenyl)pyruvate + L-Glutamate (R00734, EC 2.6.1.9). Catalysed by histidinol-phosphate aminotransferase: PBOR_23250.

[Further reactions]
- L-Arogenate => L-Phenylalanine. L-Arogenate <=> L-Phenylalanine + H2O + CO2 (R00691, EC 4.2.1.51). Catalysed by prephenate dehydratase: PBOR_28455.
- Indoleglycerol phosphate <=> Indole. Indoleglycerol phosphate <=> Indole + D-Glyceraldehyde 3-phosphate (R02340, EC 4.2.1.20). Catalysed by tryptophan synthase alpha chain: PBOR_23255; tryptophan synthase beta chain: PBOR_23260.
- Indole => L-Tryptophan. L-Serine + Indole <=> L-Tryptophan + H2O (R00674, EC 4.2.1.20). Catalysed by tryptophan synthase alpha chain: PBOR_23255; tryptophan synthase beta chain: PBOR_23260.

[Compounds on the reference map, across all species]
Phosphoenolpyruvate; L-Tryptophan; L-Phenylalanine; L-Tyrosine; Anthranilate; 5-Phospho-alpha-D-ribose 1-diphosphate; Phenylpyruvate; 3,4-Dihydroxybenzoate; Chorismate; Prephenate; D-Erythrose 4-phosphate; Quinate; D-Fructose 1,6-bisphosphate; L-Aspartate 4-semialdehyde; Indole; Shikimate; 3-Hydroxybenzoate; L-Arogenate; 3-Dehydroquinate; D-Fructose 1-phosphate; 3-(4-Hydroxyphenyl)pyruvate; 5-O-(1-Carboxyvinyl)-3-phosphoshikimate; 1-(2-Carboxyphenylamino)-1-deoxy-D-ribulose 5-phosphate; 3-Dehydroshikimate; Shikimate 3-phosphate; Indoleglycerol phosphate; N-(5-Phospho-D-ribosyl)anthranilate; 2-Dehydro-3-deoxy-D-arabino-heptonate 7-phosphate; 6-Deoxy-5-ketofructose 1-phosphate; 2-Amino-3,7-dideoxy-D-threo-hept-6-ulosonic acid; L-Homophenylalanine; 2-Oxo-4-phenylbutyric acid; 2-Benzylmalic acid; 3-Benzylmalic acid; (4R,5R)-4,5-Dihydroxycyclohexa-1(6),2-diene-1-carboxylate

Name of this pathway: Phenylalanine, tyrosine and tryptophan biosynthesis - Paenibacillus borealis
KEGG pathway pbd00400
Class: Metabolism > Amino acid metabolism

[Modules complete in this genome]
- Shikimate pathway, phosphoenolpyruvate + erythrose-4P => chorismate (M00022)

[Related pathways]
- Glycolysis / Gluconeogenesis; Pentose phosphate pathway; Ubiquinone and other terpenoid-quinone biosynthesis; Tyrosine metabolism; Phenylalanine metabolism; Benzoate degradation; Tryptophan metabolism; Carbon fixation by Calvin cycle; Folate biosynthesis
